DUMP biosynthesis in Salmonella enterica subsp. enterica serovar Poona

Class: Pyrimidine metabolism. Proteins placed by automatic annotation (unreviewed entries).

Sub-pathway: dUMP from dCTP (dUTP route)
Step 1 of 2: dCTP deaminase (EC 3.5.4.13). Genes: dcd (C9F07_13690, A0A4Z0MVE6)
  dCTP + H2O + H(+) = dUTP + NH4(+) [RHEA:22680]
Step 2 of 2: dUTP diphosphatase (EC 3.6.1.23). Genes: dut (C9F07_28490, A0A4Z0KU61)
  dUTP + H2O = dUMP + diphosphate + H(+) [RHEA:10248]
